Organism: Petunia axillaris
Source: PlantRegMap (part 2 of 2)
Method: promoter scan with the factor's binding motif, no further support

Genes with the motif in their promoter, continued:
Peaxi162Scf00282g00011, Peaxi162Scf00282g00013, Peaxi162Scf00282g00025, Peaxi162Scf00282g00062, Peaxi162Scf00282g00110, Peaxi162Scf00282g00124, Peaxi162Scf00282g00133, Peaxi162Scf00282g00135, Peaxi162Scf00282g00137, Peaxi162Scf00284g00077, Peaxi162Scf00284g00135, Peaxi162Scf00284g00228, Peaxi162Scf00284g00235, Peaxi162Scf00284g00913, Peaxi162Scf00284g01051, Peaxi162Scf00285g00817, Peaxi162Scf00286g00445, Peaxi162Scf00286g00528, Peaxi162Scf00286g00529, Peaxi162Scf00286g00644, Peaxi162Scf00286g00649, Peaxi162Scf00286g01030, Peaxi162Scf00286g01035, Peaxi162Scf00287g00098, Peaxi162Scf00287g00124,
Peaxi162Scf00287g00196, Peaxi162Scf00287g01315, Peaxi162Scf00287g01620, Peaxi162Scf00288g00096, Peaxi162Scf00288g01211, Peaxi162Scf00289g00010, Peaxi162Scf00289g00310, Peaxi162Scf00290g00013, Peaxi162Scf00290g00046, Peaxi162Scf00290g00062, Peaxi162Scf00290g00105, Peaxi162Scf00290g00112, Peaxi162Scf00293g00816, Peaxi162Scf00294g00813, Peaxi162Scf00294g01013, Peaxi162Scf00295g00033, Peaxi162Scf00295g01128, Peaxi162Scf00295t00101, Peaxi162Scf00296g00029, Peaxi162Scf00296g00715, Peaxi162Scf00296g00722, Peaxi162Scf00297g00213, Peaxi162Scf00297g01019, Peaxi162Scf00297g01027, Peaxi162Scf00298g00021,
Peaxi162Scf00298g00054, Peaxi162Scf00299g00530, Peaxi162Scf00299g00717, Peaxi162Scf00299g00724, Peaxi162Scf00299g00854, Peaxi162Scf00299g10016, Peaxi162Scf00300g00517, Peaxi162Scf00300g00833, Peaxi162Scf00300g00834, Peaxi162Scf00301g00015, Peaxi162Scf00301g01111, Peaxi162Scf00303g01114, Peaxi162Scf00304g00085, Peaxi162Scf00304g00128, Peaxi162Scf00304g01115, Peaxi162Scf00305g01116, Peaxi162Scf00307g00095, Peaxi162Scf00309g00015, Peaxi162Scf00309g00059, Peaxi162Scf00309g00082, Peaxi162Scf00309g00620, Peaxi162Scf00309g00623, Peaxi162Scf00309g00810, Peaxi162Scf00309g00916, Peaxi162Scf00310g00082,
Peaxi162Scf00310g00083, Peaxi162Scf00310g00515, Peaxi162Scf00310g00615, Peaxi162Scf00310g00822, Peaxi162Scf00311g00081, Peaxi162Scf00313g00818, Peaxi162Scf00314g00047, Peaxi162Scf00314g00086, Peaxi162Scf00314g00122, Peaxi162Scf00314g00625, Peaxi162Scf00314g00633, Peaxi162Scf00314g00710, Peaxi162Scf00314g00720, Peaxi162Scf00314g00838, Peaxi162Scf00314g01027, Peaxi162Scf00315g00820, Peaxi162Scf00316g00049, Peaxi162Scf00316g00329, Peaxi162Scf00316g00521, Peaxi162Scf00316g01115, Peaxi162Scf00318g00024, Peaxi162Scf00318g00211, Peaxi162Scf00319g00310, Peaxi162Scf00319g00915, Peaxi162Scf00320g00122,
Peaxi162Scf00320g00512, Peaxi162Scf00321g00216, Peaxi162Scf00321g00217, Peaxi162Scf00322g00917, Peaxi162Scf00322g01519, Peaxi162Scf00323g00042, Peaxi162Scf00323g00052, Peaxi162Scf00323g00112, Peaxi162Scf00323g00616, Peaxi162Scf00323g00620, Peaxi162Scf00323g00935, Peaxi162Scf00324g00023, Peaxi162Scf00324g00321, Peaxi162Scf00324g00517, Peaxi162Scf00324g00520, Peaxi162Scf00325t00091, Peaxi162Scf00327g00121, Peaxi162Scf00328g00103, Peaxi162Scf00328g00523, Peaxi162Scf00328g00723, Peaxi162Scf00328g00724, Peaxi162Scf00328g00826, Peaxi162Scf00328g01215, Peaxi162Scf00329g00024, Peaxi162Scf00329g00939,
Peaxi162Scf00329g00940, Peaxi162Scf00330g00310, Peaxi162Scf00330g00719, Peaxi162Scf00332g00023, Peaxi162Scf00332g00026, Peaxi162Scf00332g00112, Peaxi162Scf00332g00127, Peaxi162Scf00332g00337, Peaxi162Scf00332g00341, Peaxi162Scf00332g00434, Peaxi162Scf00332g00530, Peaxi162Scf00332g00629, Peaxi162Scf00333t00052, Peaxi162Scf00334g00037, Peaxi162Scf00334g00118, Peaxi162Scf00335g00107, Peaxi162Scf00336g00172, Peaxi162Scf00336g01714, Peaxi162Scf00337g00314, Peaxi162Scf00337g00817, Peaxi162Scf00337g00919, Peaxi162Scf00338g00218, Peaxi162Scf00338g00223, Peaxi162Scf00338g00230, Peaxi162Scf00338g00522,
Peaxi162Scf00339g01122, Peaxi162Scf00340g00025, Peaxi162Scf00340g00061, Peaxi162Scf00340g00812, Peaxi162Scf00341g00012, Peaxi162Scf00341g00714, Peaxi162Scf00341g00821, Peaxi162Scf00342g00025, Peaxi162Scf00342g00121, Peaxi162Scf00342g00927, Peaxi162Scf00342g01012, Peaxi162Scf00344g00056, Peaxi162Scf00344g00092, Peaxi162Scf00344g01711, Peaxi162Scf00344g02015, Peaxi162Scf00345g00049, Peaxi162Scf00345g00066, Peaxi162Scf00345g01013, Peaxi162Scf00345t00062, Peaxi162Scf00346g00062, Peaxi162Scf00347g00058, Peaxi162Scf00347g00071, Peaxi162Scf00347g00077, Peaxi162Scf00347g00328, Peaxi162Scf00347g00519,
Peaxi162Scf00347g00524, Peaxi162Scf00347g00820, Peaxi162Scf00348g00052, Peaxi162Scf00348g00213, Peaxi162Scf00348g00817, Peaxi162Scf00350g00058, Peaxi162Scf00350g00217, Peaxi162Scf00351g00625, Peaxi162Scf00351g00911, Peaxi162Scf00352g00096, Peaxi162Scf00352g00210, Peaxi162Scf00352g00213, Peaxi162Scf00353g00013, Peaxi162Scf00353g00616, Peaxi162Scf00354g00026, Peaxi162Scf00354g00224, Peaxi162Scf00357g00013, Peaxi162Scf00357g00424, Peaxi162Scf00357g00842, Peaxi162Scf00358g00619, Peaxi162Scf00358g00810, Peaxi162Scf00359g00813, Peaxi162Scf00360g00097, Peaxi162Scf00360g00813, Peaxi162Scf00360g00922,
Peaxi162Scf00361g00912, Peaxi162Scf00362g00134, Peaxi162Scf00362g00143, Peaxi162Scf00362g00249, Peaxi162Scf00362g00257, Peaxi162Scf00362g00342, Peaxi162Scf00362g00431, Peaxi162Scf00362g00925, Peaxi162Scf00362g00955, Peaxi162Scf00362g01042, Peaxi162Scf00362g01044, Peaxi162Scf00362g01152, Peaxi162Scf00363g00033, Peaxi162Scf00363g00042, Peaxi162Scf00363g00317, Peaxi162Scf00363g00318, Peaxi162Scf00363g00826, Peaxi162Scf00363t00031, Peaxi162Scf00364g00017, Peaxi162Scf00365g00112, Peaxi162Scf00365g00212, Peaxi162Scf00366g00029, Peaxi162Scf00366g00123, Peaxi162Scf00366g00125, Peaxi162Scf00366g00216,
Peaxi162Scf00366g00528, Peaxi162Scf00367g00410, Peaxi162Scf00367g00726, Peaxi162Scf00368g00111, Peaxi162Scf00368g00115, Peaxi162Scf00368g00121, Peaxi162Scf00370g00062, Peaxi162Scf00371g01024, Peaxi162Scf00372g00004, Peaxi162Scf00373g00122, Peaxi162Scf00373g00510, Peaxi162Scf00374g00417, Peaxi162Scf00374g00418, Peaxi162Scf00374g00733, Peaxi162Scf00375g00049, Peaxi162Scf00375g00615, Peaxi162Scf00375g00618, Peaxi162Scf00376g00130, Peaxi162Scf00376g00822, Peaxi162Scf00377g00091, Peaxi162Scf00377g00210, Peaxi162Scf00377g00611, Peaxi162Scf00377g00719, Peaxi162Scf00377g00829, Peaxi162Scf00378g00118,
Peaxi162Scf00378g00215, Peaxi162Scf00378g00631, Peaxi162Scf00378g00635, Peaxi162Scf00378g00813, Peaxi162Scf00379g00065, Peaxi162Scf00380g00710, Peaxi162Scf00380g00711, Peaxi162Scf00381g00038, Peaxi162Scf00381g01013, Peaxi162Scf00382g00013, Peaxi162Scf00382g00034, Peaxi162Scf00382g00043, Peaxi162Scf00383g00918, Peaxi162Scf00383t00032, Peaxi162Scf00384g00211, Peaxi162Scf00384g00423, Peaxi162Scf00384g00517, Peaxi162Scf00385g00010, Peaxi162Scf00385g00068, Peaxi162Scf00386g00110, Peaxi162Scf00386g00219, Peaxi162Scf00386g00311, Peaxi162Scf00386g00511, Peaxi162Scf00386g00922, Peaxi162Scf00387g00112,
Peaxi162Scf00388g00011, Peaxi162Scf00389g00422, Peaxi162Scf00389g00942, Peaxi162Scf00390g00225, Peaxi162Scf00390g00530, Peaxi162Scf00391g00008, Peaxi162Scf00391g00048, Peaxi162Scf00391g00320, Peaxi162Scf00391g00422, Peaxi162Scf00391g00428, Peaxi162Scf00391g00525, Peaxi162Scf00391g00710, Peaxi162Scf00392g00231, Peaxi162Scf00392g00518, Peaxi162Scf00392g00730, Peaxi162Scf00393g00062, Peaxi162Scf00394g00061, Peaxi162Scf00394g00093, Peaxi162Scf00394g00621, Peaxi162Scf00395g00008, Peaxi162Scf00395g00715, Peaxi162Scf00395t00074, Peaxi162Scf00398g00018, Peaxi162Scf00399g00519, Peaxi162Scf00399g00924,
Peaxi162Scf00400g00022, Peaxi162Scf00400g00314, Peaxi162Scf00401g00032, Peaxi162Scf00401g00087, Peaxi162Scf00401g00330, Peaxi162Scf00401g00332, Peaxi162Scf00402g00931, Peaxi162Scf00402g00936, Peaxi162Scf00403g00836, Peaxi162Scf00404g00019, Peaxi162Scf00404g00221, Peaxi162Scf00405g00117, Peaxi162Scf00406g00023, Peaxi162Scf00406g00034, Peaxi162Scf00406g00134, Peaxi162Scf00406g00211, Peaxi162Scf00406g00236, Peaxi162Scf00406g01118, Peaxi162Scf00407g00056, Peaxi162Scf00407g00067, Peaxi162Scf00407g00210, Peaxi162Scf00408g00058, Peaxi162Scf00408g00321, Peaxi162Scf00408g00522, Peaxi162Scf00408g00523,
Peaxi162Scf00408g00833, Peaxi162Scf00409g00093, Peaxi162Scf00409g00220, Peaxi162Scf00411g00062, Peaxi162Scf00411g00116, Peaxi162Scf00412g00069, Peaxi162Scf00412g00712, Peaxi162Scf00412t00061, Peaxi162Scf00413g00012, Peaxi162Scf00413g00061, Peaxi162Scf00413g00085, Peaxi162Scf00415g00011, Peaxi162Scf00415g00081, Peaxi162Scf00415g00311, Peaxi162Scf00416g00004, Peaxi162Scf00416g00025, Peaxi162Scf00416g00039, Peaxi162Scf00416g00117, Peaxi162Scf00416g00310, Peaxi162Scf00416g00419, Peaxi162Scf00417g01348, Peaxi162Scf00418g00113, Peaxi162Scf00418g00114, Peaxi162Scf00419g00024, Peaxi162Scf00419g00035,
Peaxi162Scf00420g00243, Peaxi162Scf00420g00249, Peaxi162Scf00420g00330, Peaxi162Scf00420g00341, Peaxi162Scf00420g00544, Peaxi162Scf00420g00553, Peaxi162Scf00420g00566, Peaxi162Scf00420g00719, Peaxi162Scf00420g00913, Peaxi162Scf00420g00946, Peaxi162Scf00420t00061, Peaxi162Scf00421g00006, Peaxi162Scf00421g00008, Peaxi162Scf00421g00071, Peaxi162Scf00421g00418, Peaxi162Scf00421g00816, Peaxi162Scf00421g00832, Peaxi162Scf00422g00512, Peaxi162Scf00423g00081, Peaxi162Scf00423g00219, Peaxi162Scf00423g00512, Peaxi162Scf00424g00009, Peaxi162Scf00427g00022, Peaxi162Scf00427g00023, Peaxi162Scf00427g00031,
Peaxi162Scf00427g00065, Peaxi162Scf00427g00616, Peaxi162Scf00427g00719, Peaxi162Scf00428g00087, Peaxi162Scf00428g00114, Peaxi162Scf00428g00615, Peaxi162Scf00428g01025, Peaxi162Scf00429g00064, Peaxi162Scf00429g00211, Peaxi162Scf00430g00414, Peaxi162Scf00433g00028, Peaxi162Scf00434g00017, Peaxi162Scf00434g00052, Peaxi162Scf00434g00624, Peaxi162Scf00434g00625, Peaxi162Scf00434g00727, Peaxi162Scf00435g01012, Peaxi162Scf00436g00044, Peaxi162Scf00437g00026, Peaxi162Scf00437g00041, Peaxi162Scf00437g00326, Peaxi162Scf00438g00830, Peaxi162Scf00439g00312, Peaxi162Scf00440g00111, Peaxi162Scf00441g00015,
Peaxi162Scf00441g00115, Peaxi162Scf00441g00216, Peaxi162Scf00442g00043, Peaxi162Scf00442g00073, Peaxi162Scf00442g00524, Peaxi162Scf00442g00711, Peaxi162Scf00442g00819, Peaxi162Scf00443g00001, Peaxi162Scf00443g00512, Peaxi162Scf00444g00017, Peaxi162Scf00444g00018, Peaxi162Scf00444g00084, Peaxi162Scf00444g00130, Peaxi162Scf00444g00236, Peaxi162Scf00444g00839, Peaxi162Scf00444g00858, Peaxi162Scf00445g00011, Peaxi162Scf00445g00064, Peaxi162Scf00445g00092, Peaxi162Scf00446g00068, Peaxi162Scf00447g00066, Peaxi162Scf00447g00114, Peaxi162Scf00448g00049, Peaxi162Scf00449g00023, Peaxi162Scf00450g00126,
Peaxi162Scf00450g00314, Peaxi162Scf00450g00316, Peaxi162Scf00450g00417, Peaxi162Scf00450g00732, Peaxi162Scf00450g00859, Peaxi162Scf00451g00014, Peaxi162Scf00451g00326, Peaxi162Scf00451g00332, Peaxi162Scf00451g00722, Peaxi162Scf00452g00336, Peaxi162Scf00452g00624, Peaxi162Scf00454g00001, Peaxi162Scf00454g00036, Peaxi162Scf00454g00414, Peaxi162Scf00456g00031, Peaxi162Scf00456g10033, Peaxi162Scf00456t00002, Peaxi162Scf00457g00044, Peaxi162Scf00457g00215, Peaxi162Scf00458g00008, Peaxi162Scf00458g00116, Peaxi162Scf00458g00318, Peaxi162Scf00459g00025, Peaxi162Scf00459g00084, Peaxi162Scf00459g00837,
Peaxi162Scf00459g00840, Peaxi162Scf00460g00005, Peaxi162Scf00460g00041, Peaxi162Scf00460g00045, Peaxi162Scf00460g00053, Peaxi162Scf00460g00085, Peaxi162Scf00460g00511, Peaxi162Scf00460t00031, Peaxi162Scf00462g00004, Peaxi162Scf00462g00071, Peaxi162Scf00462g00089, Peaxi162Scf00462g00711, Peaxi162Scf00463g00035, Peaxi162Scf00463g00317, Peaxi162Scf00463g00428, Peaxi162Scf00464g00214, Peaxi162Scf00465g00066, Peaxi162Scf00465g00812, Peaxi162Scf00465g00820, Peaxi162Scf00466g00045, Peaxi162Scf00467g00017, Peaxi162Scf00468g00215, Peaxi162Scf00469g00034, Peaxi162Scf00469g00627, Peaxi162Scf00470g00048,
Peaxi162Scf00471g00071, Peaxi162Scf00472g00079, Peaxi162Scf00472g00413, Peaxi162Scf00473g00003, Peaxi162Scf00473g10011, Peaxi162Scf00474g00416, Peaxi162Scf00474g00522, Peaxi162Scf00475g00029, Peaxi162Scf00475g00416, Peaxi162Scf00476g00039, Peaxi162Scf00476g00051, Peaxi162Scf00476g00124, Peaxi162Scf00476g00718, Peaxi162Scf00479g00435, Peaxi162Scf00480g00032, Peaxi162Scf00480g00036, Peaxi162Scf00481g00018, Peaxi162Scf00481g00041, Peaxi162Scf00481g00322, Peaxi162Scf00481g00511, Peaxi162Scf00481g00619, Peaxi162Scf00481g00631, Peaxi162Scf00482g00026, Peaxi162Scf00483g00027, Peaxi162Scf00484g00020,
Peaxi162Scf00485g00037, Peaxi162Scf00485g00052, Peaxi162Scf00485g00061, Peaxi162Scf00486g00310, Peaxi162Scf00486g00311, Peaxi162Scf00486g01028, Peaxi162Scf00488g00061, Peaxi162Scf00488g00064, Peaxi162Scf00488g00074, Peaxi162Scf00492g00068, Peaxi162Scf00493g00436, Peaxi162Scf00494g00088, Peaxi162Scf00494g00089, Peaxi162Scf00496g00025, Peaxi162Scf00496g00075, Peaxi162Scf00496g00814, Peaxi162Scf00498g00128, Peaxi162Scf00498g00131, Peaxi162Scf00498g00444, Peaxi162Scf00500g00217, Peaxi162Scf00501g00021, Peaxi162Scf00502g00827, Peaxi162Scf00503g00003, Peaxi162Scf00503g00417, Peaxi162Scf00503g00613,
Peaxi162Scf00504g00001, Peaxi162Scf00504g00011, Peaxi162Scf00515g00029, Peaxi162Scf00515g00128, Peaxi162Scf00515g00420, Peaxi162Scf00516g00424, Peaxi162Scf00516g00651, Peaxi162Scf00517g00001, Peaxi162Scf00517g00062, Peaxi162Scf00517g00314, Peaxi162Scf00517g00625, Peaxi162Scf00517g00630, Peaxi162Scf00519g00012, Peaxi162Scf00519g00028, Peaxi162Scf00519g00212, Peaxi162Scf00519g00423, Peaxi162Scf00521g00072, Peaxi162Scf00523g00013, Peaxi162Scf00525g00818, Peaxi162Scf00525g00820, Peaxi162Scf00526g00016, Peaxi162Scf00526g00518, Peaxi162Scf00526g00717, Peaxi162Scf00526g00820, Peaxi162Scf00527g00063,
Peaxi162Scf00528g00045, Peaxi162Scf00528g00063, Peaxi162Scf00528g00227, Peaxi162Scf00528g00416, Peaxi162Scf00530g00003, Peaxi162Scf00530g00031, Peaxi162Scf00530g00063, Peaxi162Scf00530g00218, Peaxi162Scf00530g00817, Peaxi162Scf00532g00051, Peaxi162Scf00535g00321, Peaxi162Scf00535g00733, Peaxi162Scf00535g00734, Peaxi162Scf00535g00738, Peaxi162Scf00536g00415, Peaxi162Scf00536g00915, Peaxi162Scf00538g00125, Peaxi162Scf00538g00220, Peaxi162Scf00538g00314, Peaxi162Scf00538t00011, Peaxi162Scf00540g00008, Peaxi162Scf00540g00126, Peaxi162Scf00541g00118, Peaxi162Scf00541g00613, Peaxi162Scf00543g00012,
Peaxi162Scf00545g00002, Peaxi162Scf00545g00612, Peaxi162Scf00546g00422, Peaxi162Scf00546t00011, Peaxi162Scf00547g00081, Peaxi162Scf00548g00028, Peaxi162Scf00548g00225, Peaxi162Scf00549g00223, Peaxi162Scf00549g10014, Peaxi162Scf00552g00012, Peaxi162Scf00553g00538, Peaxi162Scf00555g00055, Peaxi162Scf00556g00035, Peaxi162Scf00558g00021, Peaxi162Scf00558g00217, Peaxi162Scf00559g00315, Peaxi162Scf00560g00129, Peaxi162Scf00562g00002, Peaxi162Scf00563g00007, Peaxi162Scf00563g00415, Peaxi162Scf00564g00024, Peaxi162Scf00564g00516, Peaxi162Scf00564g00517, Peaxi162Scf00564g00614, Peaxi162Scf00565g00047,
Peaxi162Scf00566g00218, Peaxi162Scf00566g00714, Peaxi162Scf00568g00013, Peaxi162Scf00568g00061, Peaxi162Scf00569g00012, Peaxi162Scf00569g00049, Peaxi162Scf00569g00416, Peaxi162Scf00571g00054, Peaxi162Scf00571g00523, Peaxi162Scf00571g00529, Peaxi162Scf00572g00055, Peaxi162Scf00575g00016, Peaxi162Scf00575g00058, Peaxi162Scf00575g00618, Peaxi162Scf00576g00010, Peaxi162Scf00576g00210, Peaxi162Scf00577g00036, Peaxi162Scf00581g00021, Peaxi162Scf00581g00212, Peaxi162Scf00583g00011, Peaxi162Scf00583g00119, Peaxi162Scf00583g00121, Peaxi162Scf00583g00215, Peaxi162Scf00585g00061, Peaxi162Scf00585g00513,
Peaxi162Scf00585g01020, Peaxi162Scf00585g01023, Peaxi162Scf00586g00077, Peaxi162Scf00588g01013, Peaxi162Scf00589g00047, Peaxi162Scf00589g00320, Peaxi162Scf00589g00322, Peaxi162Scf00589g00323, Peaxi162Scf00589g00413, Peaxi162Scf00591g00515, Peaxi162Scf00592g00011, Peaxi162Scf00592g00443, Peaxi162Scf00592g00446, Peaxi162Scf00592g00454, Peaxi162Scf00592g00464, Peaxi162Scf00593g00323, Peaxi162Scf00594g00524, Peaxi162Scf00595g00112, Peaxi162Scf00595g00415, Peaxi162Scf00595g00425, Peaxi162Scf00596g00210, Peaxi162Scf00597g00079, Peaxi162Scf00597g00412, Peaxi162Scf00597g00824, Peaxi162Scf00597g00830,
Peaxi162Scf00602g00314, Peaxi162Scf00604g00002, Peaxi162Scf00604g00026, Peaxi162Scf00604g00424, Peaxi162Scf00608g00052, Peaxi162Scf00608g00058, Peaxi162Scf00608g00211, Peaxi162Scf00608g00317, Peaxi162Scf00610g00313, Peaxi162Scf00610g00346, Peaxi162Scf00610g00354, Peaxi162Scf00611g00218, Peaxi162Scf00611t00031, Peaxi162Scf00612g00015, Peaxi162Scf00615g00312, Peaxi162Scf00615g00516, Peaxi162Scf00615g00523, Peaxi162Scf00616g00064, Peaxi162Scf00616g00511, Peaxi162Scf00618g00019, Peaxi162Scf00618g00326, Peaxi162Scf00618g00630, Peaxi162Scf00619g00092, Peaxi162Scf00619g00911, Peaxi162Scf00620g00003,
Peaxi162Scf00620g00014, Peaxi162Scf00620g00026, Peaxi162Scf00620g00099, Peaxi162Scf00620g00120, Peaxi162Scf00620g00121, Peaxi162Scf00620g00228, Peaxi162Scf00620g00541, Peaxi162Scf00620g00920, Peaxi162Scf00622g00016, Peaxi162Scf00622g00018, Peaxi162Scf00623g00041, Peaxi162Scf00624g00319, Peaxi162Scf00628g00065, Peaxi162Scf00629g00116, Peaxi162Scf00632g00012, Peaxi162Scf00634g00318, Peaxi162Scf00637g00004, Peaxi162Scf00641g00318, Peaxi162Scf00642g00038, Peaxi162Scf00643g00003, Peaxi162Scf00643g00641, Peaxi162Scf00646g00322, Peaxi162Scf00647g00014, Peaxi162Scf00647g00111, Peaxi162Scf00647g00518,
Peaxi162Scf00647g00521, Peaxi162Scf00648g00220, Peaxi162Scf00649g00008, Peaxi162Scf00650g00014, Peaxi162Scf00650g00016, Peaxi162Scf00650g00224, Peaxi162Scf00652g00013, Peaxi162Scf00652g00015, Peaxi162Scf00652g00017, Peaxi162Scf00652g00036, Peaxi162Scf00655g00032, Peaxi162Scf00656g00014, Peaxi162Scf00657g00068, Peaxi162Scf00658g00029, Peaxi162Scf00658g00638, Peaxi162Scf00658g00840, Peaxi162Scf00659g00036, Peaxi162Scf00660g00817, Peaxi162Scf00661g00523, Peaxi162Scf00663g00027, Peaxi162Scf00664g00015, Peaxi162Scf00665t00001, Peaxi162Scf00668g00443, Peaxi162Scf00670g00332, Peaxi162Scf00670g00341,
Peaxi162Scf00670g00348, Peaxi162Scf00673g00021, Peaxi162Scf00673g00126, Peaxi162Scf00673g00434, Peaxi162Scf00673g00448, Peaxi162Scf00673g00449, Peaxi162Scf00676g00221, Peaxi162Scf00680g00018, Peaxi162Scf00680g00410, Peaxi162Scf00682g00114, Peaxi162Scf00683g00043, Peaxi162Scf00683g00149, Peaxi162Scf00683g00158, Peaxi162Scf00683g00341, Peaxi162Scf00683g00453, Peaxi162Scf00683g00459, Peaxi162Scf00683g00463, Peaxi162Scf00684g00015, Peaxi162Scf00684g00122, Peaxi162Scf00684g00326, Peaxi162Scf00684g00327, Peaxi162Scf00684g00421, Peaxi162Scf00684g00573, Peaxi162Scf00684g00584, Peaxi162Scf00684g00585,
Peaxi162Scf00687g00048, Peaxi162Scf00688g00310, Peaxi162Scf00688g00427, Peaxi162Scf00688g00431, Peaxi162Scf00689t00052, Peaxi162Scf00691g00115, Peaxi162Scf00691g00318, Peaxi162Scf00691g00417, Peaxi162Scf00691g00424, Peaxi162Scf00692g00520, Peaxi162Scf00694g00049, Peaxi162Scf00694g00116, Peaxi162Scf00695g00008, Peaxi162Scf00695g00009, Peaxi162Scf00695g00038, Peaxi162Scf00695g00039, Peaxi162Scf00695g00213, Peaxi162Scf00698g00016, Peaxi162Scf00698g00018, Peaxi162Scf00699g00323, Peaxi162Scf00700g00040, Peaxi162Scf00700g00054, Peaxi162Scf00700g00422, Peaxi162Scf00700g00531, Peaxi162Scf00702g00057,
Peaxi162Scf00702g00617, Peaxi162Scf00703g00025, Peaxi162Scf00705g00017, Peaxi162Scf00706g00121, Peaxi162Scf00709g00322, Peaxi162Scf00710g00013, Peaxi162Scf00710g00051, Peaxi162Scf00710g00528, Peaxi162Scf00710g00532, Peaxi162Scf00713g00216, Peaxi162Scf00714g00427, Peaxi162Scf00714g00617, Peaxi162Scf00715g00216, Peaxi162Scf00717g00217, Peaxi162Scf00717g00318, Peaxi162Scf00719g00053, Peaxi162Scf00719g00111, Peaxi162Scf00720g00046, Peaxi162Scf00724g00016, Peaxi162Scf00724g00042, Peaxi162Scf00725g00023, Peaxi162Scf00732g00133, Peaxi162Scf00732g00451, Peaxi162Scf00736g00313, Peaxi162Scf00736g00425,
Peaxi162Scf00737g00043, Peaxi162Scf00738g00002, Peaxi162Scf00739g00321, Peaxi162Scf00739g00425, Peaxi162Scf00739g00426, Peaxi162Scf00740g00014, Peaxi162Scf00740g00238, Peaxi162Scf00740g00417, Peaxi162Scf00740g00565, Peaxi162Scf00742g00027, Peaxi162Scf00744g00021, Peaxi162Scf00744g00360, Peaxi162Scf00745g00078, Peaxi162Scf00745g00715, Peaxi162Scf00745g00716, Peaxi162Scf00745g00717, Peaxi162Scf00746g00028, Peaxi162Scf00747g00011, Peaxi162Scf00747g00122, Peaxi162Scf00748g00036, Peaxi162Scf00748g00037, Peaxi162Scf00750g00056, Peaxi162Scf00751g00063, Peaxi162Scf00752g00054, Peaxi162Scf00752g00069,
Peaxi162Scf00753g00061, Peaxi162Scf00753g00211, Peaxi162Scf00753g00218, Peaxi162Scf00753g00334, Peaxi162Scf00756g00005, Peaxi162Scf00760g00017, Peaxi162Scf00760g00022, Peaxi162Scf00760g00025, Peaxi162Scf00760g00026, Peaxi162Scf00760g00110, Peaxi162Scf00760g00324, Peaxi162Scf00761g00071, Peaxi162Scf00763g00046, Peaxi162Scf00763g00048, Peaxi162Scf00763g00212, Peaxi162Scf00763g00325, Peaxi162Scf00764g00113, Peaxi162Scf00767g00418, Peaxi162Scf00770g00037, Peaxi162Scf00772g00067, Peaxi162Scf00773g00010, Peaxi162Scf00774g00126, Peaxi162Scf00775g00611, Peaxi162Scf00776g00028, Peaxi162Scf00779g00110,
Peaxi162Scf00779g00111, Peaxi162Scf00780g00021, Peaxi162Scf00780g00046, Peaxi162Scf00780g01020, Peaxi162Scf00781g00211, Peaxi162Scf00782g00412, Peaxi162Scf00784g00029, Peaxi162Scf00786g00436, Peaxi162Scf00788g00003, Peaxi162Scf00788g00033, Peaxi162Scf00788g00213, Peaxi162Scf00789g00054, Peaxi162Scf00789g00530, Peaxi162Scf00789g00534, Peaxi162Scf00789t00041, Peaxi162Scf00790g00212, Peaxi162Scf00791g00313, Peaxi162Scf00791g00422, Peaxi162Scf00793g00342, Peaxi162Scf00793g00346, Peaxi162Scf00794g00009, Peaxi162Scf00794g00014, Peaxi162Scf00794g00026, Peaxi162Scf00794g00027, Peaxi162Scf00794g00315,
Peaxi162Scf00794g00319, Peaxi162Scf00794g00320, Peaxi162Scf00795g00028, Peaxi162Scf00795g00039, Peaxi162Scf00795t00021, Peaxi162Scf00796g00120, Peaxi162Scf00797g00002, Peaxi162Scf00798g00322, Peaxi162Scf00799g00412, Peaxi162Scf00801g00712, Peaxi162Scf00802g00014, Peaxi162Scf00802g00235, Peaxi162Scf00803g00219, Peaxi162Scf00803g00421, Peaxi162Scf00803g00423, Peaxi162Scf00807g00214, Peaxi162Scf00810g00008, Peaxi162Scf00811g00335, Peaxi162Scf00812g00041, Peaxi162Scf00815g00234, Peaxi162Scf00815g00246, Peaxi162Scf00815g00314, Peaxi162Scf00818g00019, Peaxi162Scf00818g00118, Peaxi162Scf00818g00218,
Peaxi162Scf00819g00033, Peaxi162Scf00819g00039, Peaxi162Scf00819g00414, Peaxi162Scf00822g00007, Peaxi162Scf00823g00010, Peaxi162Scf00823g00310, Peaxi162Scf00824g00019, Peaxi162Scf00824g00021, Peaxi162Scf00825g00024, Peaxi162Scf00825g00233, Peaxi162Scf00826g00022, Peaxi162Scf00828g00032, Peaxi162Scf00828g00116, Peaxi162Scf00829g00009, Peaxi162Scf00831g00213, Peaxi162Scf00832g00021, Peaxi162Scf00832g00022, Peaxi162Scf00832g10019, Peaxi162Scf00833g00531, Peaxi162Scf00835g00120, Peaxi162Scf00837g00517, Peaxi162Scf00840g00421, Peaxi162Scf00840g00429, Peaxi162Scf00841g00041, Peaxi162Scf00850g00010,
Peaxi162Scf00852g00012, Peaxi162Scf00853g00003, Peaxi162Scf00853g00016, Peaxi162Scf00853g00215, Peaxi162Scf00853g00433, Peaxi162Scf00854g00049, Peaxi162Scf00855g00004, Peaxi162Scf00856g00015, Peaxi162Scf00856g00324, Peaxi162Scf00858g00215, Peaxi162Scf00858g00315, Peaxi162Scf00871g00047, Peaxi162Scf00873g00113, Peaxi162Scf00875g00320, Peaxi162Scf00876g00412, Peaxi162Scf00876g00441, Peaxi162Scf00877g00020, Peaxi162Scf00878g00011, Peaxi162Scf00878g00036, Peaxi162Scf00880g00014, Peaxi162Scf00881g00228, Peaxi162Scf00881g00237, Peaxi162Scf00881g00239, Peaxi162Scf00882g00001, Peaxi162Scf00882g00012,
Peaxi162Scf00883g00811, Peaxi162Scf00883g01014, Peaxi162Scf00884g00023, Peaxi162Scf00888g00037, Peaxi162Scf00889g00110, Peaxi162Scf00890g00113, Peaxi162Scf00891g00220, Peaxi162Scf00893g00434, Peaxi162Scf00897g00114, Peaxi162Scf00900g00110, Peaxi162Scf00901g00045, Peaxi162Scf00903g00213, Peaxi162Scf00904g00460, Peaxi162Scf00904g00461, Peaxi162Scf00906g00213, Peaxi162Scf00907g00027, Peaxi162Scf00910g00017, Peaxi162Scf00910g00221, Peaxi162Scf00914g00016, Peaxi162Scf00914g00033, Peaxi162Scf00915g00123, Peaxi162Scf00915g00253, Peaxi162Scf00916g00007, Peaxi162Scf00916g00110, Peaxi162Scf00916g00123,
Peaxi162Scf00919g00026, Peaxi162Scf00919g00310, Peaxi162Scf00919g00434, Peaxi162Scf00921g00121, Peaxi162Scf00921g00239, Peaxi162Scf00921g00242, Peaxi162Scf00922g00210, Peaxi162Scf00924g00021, Peaxi162Scf00924g00123, Peaxi162Scf00925g00013, Peaxi162Scf00928g00129, Peaxi162Scf00928g00130, Peaxi162Scf00928g00147, Peaxi162Scf00928g10024, Peaxi162Scf00929g00211, Peaxi162Scf00929g00519, Peaxi162Scf00931g00022, Peaxi162Scf00931g00036, Peaxi162Scf00931g00119, Peaxi162Scf00932g00518, Peaxi162Scf00933g00023, Peaxi162Scf00933g00213, Peaxi162Scf00938g00212, Peaxi162Scf00938t00031, Peaxi162Scf00939g00212,
Peaxi162Scf00939g00215, Peaxi162Scf00940g00411, Peaxi162Scf00941g00014, Peaxi162Scf00941g00044, Peaxi162Scf00941g00312, Peaxi162Scf00942g00037, Peaxi162Scf00942g00122, Peaxi162Scf00942g00312, Peaxi162Scf00943g00003, Peaxi162Scf00944g00017, Peaxi162Scf00944g00023, Peaxi162Scf00944g00031, Peaxi162Scf00944g00032, Peaxi162Scf00945g00123, Peaxi162Scf00947g00116, Peaxi162Scf00947g00117, Peaxi162Scf00947g00421, Peaxi162Scf00950g00007, Peaxi162Scf00951g00342, Peaxi162Scf00952g00027, Peaxi162Scf00952g00314, Peaxi162Scf00953g00416, Peaxi162Scf00954g00225, Peaxi162Scf00956g00411, Peaxi162Scf00957g00226,
Peaxi162Scf00958g00519, Peaxi162Scf00959g00014, Peaxi162Scf00959g00022, Peaxi162Scf00959g00318, Peaxi162Scf00961g00312, Peaxi162Scf00962t00001, Peaxi162Scf00964g00150, Peaxi162Scf00964g00160, Peaxi162Scf00965g00013, Peaxi162Scf00968g00020, Peaxi162Scf00968g00212, Peaxi162Scf00970g00114, Peaxi162Scf00975g00122, Peaxi162Scf00976g00029, Peaxi162Scf00978g00032, Peaxi162Scf00978g00036, Peaxi162Scf00978g00427, Peaxi162Scf00979g00003, Peaxi162Scf00979g00022, Peaxi162Scf00980g00014, Peaxi162Scf00980g10015, Peaxi162Scf00981g00021, Peaxi162Scf00981g00420, Peaxi162Scf00981g00421, Peaxi162Scf00983g00004,
Peaxi162Scf00983g00005, Peaxi162Scf00984g00027, Peaxi162Scf00985g00046, Peaxi162Scf00985g00423, Peaxi162Scf00987g00216, Peaxi162Scf00988g00033, Peaxi162Scf00991g00013, Peaxi162Scf00991g00015, Peaxi162Scf00991g00210, Peaxi162Scf00992g00007, Peaxi162Scf00993g00025, Peaxi162Scf00993g00338, Peaxi162Scf00998g00033, Peaxi162Scf01002g00114, Peaxi162Scf01002g00120, Peaxi162Scf01003g10013, Peaxi162Scf01006g00315, Peaxi162Scf01007g00120, Peaxi162Scf01008g00007, Peaxi162Scf01009g00225, Peaxi162Scf01010g00014, Peaxi162Scf01012g00011, Peaxi162Scf01012g00021, Peaxi162Scf01013g00124, Peaxi162Scf01017g00016,
Peaxi162Scf01021g00028, Peaxi162Scf01022g00331, Peaxi162Scf01024g00007, Peaxi162Scf01024g00121, Peaxi162Scf01026g00217, Peaxi162Scf01026g00243, Peaxi162Scf01026g00258, Peaxi162Scf01027g00012, Peaxi162Scf01029g00213, Peaxi162Scf01034g00029, Peaxi162Scf01038g00011, Peaxi162Scf01038g00146, Peaxi162Scf01039g00238, Peaxi162Scf01051g00139, Peaxi162Scf01052g00114, Peaxi162Scf01054g00016, Peaxi162Scf01055g00116, Peaxi162Scf01056g00011, Peaxi162Scf01056g00113, Peaxi162Scf01056g00210, Peaxi162Scf01058g00001, Peaxi162Scf01058g00011, Peaxi162Scf01060g00008, Peaxi162Scf01060g00139, Peaxi162Scf01060g00143,
Peaxi162Scf01060t00001, Peaxi162Scf01061g00134, Peaxi162Scf01064g00001, Peaxi162Scf01064g00243, Peaxi162Scf01066g00015, Peaxi162Scf01067g00113, Peaxi162Scf01067g00114, Peaxi162Scf01070g00125, Peaxi162Scf01073g00115, Peaxi162Scf01075g00018, Peaxi162Scf01078g00412, Peaxi162Scf01081g00015, Peaxi162Scf01082g00028, Peaxi162Scf01086g00110, Peaxi162Scf01086t00001, Peaxi162Scf01090g00122, Peaxi162Scf01090g00123, Peaxi162Scf01097g00014, Peaxi162Scf01097g00414, Peaxi162Scf01108g00310, Peaxi162Scf01112g00134, Peaxi162Scf01113g00005, Peaxi162Scf01122g00020, Peaxi162Scf01124g00121, Peaxi162Scf01125g00411,
Peaxi162Scf01129g00001, Peaxi162Scf01132g00017, Peaxi162Scf01132g00228, Peaxi162Scf01132g00319, Peaxi162Scf01132g00321, Peaxi162Scf01132g00342, Peaxi162Scf01132g00351, Peaxi162Scf01139g00005, Peaxi162Scf01149g00213, Peaxi162Scf01150g00022, Peaxi162Scf01150g00024, Peaxi162Scf01158g00313, Peaxi162Scf01159g00217, Peaxi162Scf01160g00112, Peaxi162Scf01161g00025, Peaxi162Scf01161g00325, Peaxi162Scf01163g00119, Peaxi162Scf01174g00006, Peaxi162Scf01178g00115, Peaxi162Scf01184g00149, Peaxi162Scf01184g00154, Peaxi162Scf01185g00025, Peaxi162Scf01186g00003, Peaxi162Scf01189g00009, Peaxi162Scf01192g00315,
Peaxi162Scf01195g00116, Peaxi162Scf01198g00213, Peaxi162Scf01205g00167, Peaxi162Scf01205g00178, Peaxi162Scf01208g00140, Peaxi162Scf01208g00142, Peaxi162Scf01208g00145, Peaxi162Scf01208g00156, Peaxi162Scf01211g00129, Peaxi162Scf01211g10016, Peaxi162Scf01213g00004, Peaxi162Scf01216g00007, Peaxi162Scf01216g00030, Peaxi162Scf01216g00039, Peaxi162Scf01216g00063, Peaxi162Scf01218g00013, Peaxi162Scf01218g10012, Peaxi162Scf01221g00001, Peaxi162Scf01221g00029, Peaxi162Scf01227g00007, Peaxi162Scf01227g00036, Peaxi162Scf01228g00005, Peaxi162Scf01229g00411, Peaxi162Scf01240g00006, Peaxi162Scf01241g00014,
Peaxi162Scf01242g00002, Peaxi162Scf01242g00122, Peaxi162Scf01246g00007, Peaxi162Scf01247g00111, Peaxi162Scf01248g00422, Peaxi162Scf01256g00225, Peaxi162Scf01257g00026, Peaxi162Scf01260g00001, Peaxi162Scf01260g00018, Peaxi162Scf01276g00040, Peaxi162Scf01276g00042, Peaxi162Scf01281g00001, Peaxi162Scf01294g00032, Peaxi162Scf01294g00037, Peaxi162Scf01294g00118, Peaxi162Scf01294g00240, Peaxi162Scf01302g00034, Peaxi162Scf01310g00029, Peaxi162Scf01311g00021, Peaxi162Scf01311g00022, Peaxi162Scf01311g00024, Peaxi162Scf01311g00123, Peaxi162Scf01311g00124, Peaxi162Scf01312g00009, Peaxi162Scf01312g00019,
Peaxi162Scf01313g00230, Peaxi162Scf01313g00232, Peaxi162Scf01313g10029, Peaxi162Scf01324g00249, Peaxi162Scf01327g00134, Peaxi162Scf01336g00015, Peaxi162Scf01336g00018, Peaxi162Scf01336g00120, Peaxi162Scf01336g00122, Peaxi162Scf01338g00001, Peaxi162Scf01340g00019, Peaxi162Scf01343g00112, Peaxi162Scf01343g00156, Peaxi162Scf01365g00032, Peaxi162Scf01372g00023, Peaxi162Scf01385g00031, Peaxi162Scf01412g00013, Peaxi162Scf01413g00006, Peaxi162Scf01416g00119, Peaxi162Scf01421g00011, Peaxi162Scf01434g00014, Peaxi162Scf01446g00005, Peaxi162Scf01447t00001, Peaxi162Scf01452g00006, Peaxi162Scf01464g00028,
Peaxi162Scf01475g00001, Peaxi162Scf01479g00012, Peaxi162Scf01514g00005, Peaxi162Scf01514g00021, Peaxi162Scf01514g00025, Peaxi162Scf01526g00014, Peaxi162Scf01530g00032, Peaxi162Scf01530g00041, Peaxi162Scf01533g00027, Peaxi162Scf01550g00012, Peaxi162Scf01558g00002, Peaxi162Scf01560g00012, Peaxi162Scf01569g00002, Peaxi162Scf01574g00001, Peaxi162Scf01578g00019, Peaxi162Scf01591g00005, Peaxi162Scf01596g00004, Peaxi162Scf01600g00016, Peaxi162Scf01615g00010, Peaxi162Scf01623g00017, Peaxi162Scf01625g00006, Peaxi162Scf01650g00050, Peaxi162Scf01651g00012, Peaxi162Scf01662g00116, Peaxi162Scf01674g00005,
Peaxi162Scf01677g00006, Peaxi162Scf01692g00003, Peaxi162Scf01819g00004, Peaxi162Scf01845g00008, Peaxi162Scf01890g00002, Peaxi162Scf01909g00012, Peaxi162Scf01955g00005, Peaxi162Scf01969g00020, Peaxi162Scf02065g00021, Peaxi162Scf02095g00009, Peaxi162Scf02133g00022, Peaxi162Scf02135g00021, Peaxi162Scf02151g00007, Peaxi162Scf02201g00003, Peaxi162Scf02239g00020, Peaxi162Scf02261g00011, Peaxi162Scf02754g10014, Peaxi162Scf02777g00001, Peaxi162Scf03057g00005, Peaxi162Scf03254g00010, Peaxi162Scf03258g00007, Peaxi162Scf03294g00016, Peaxi162Scf03301t00001, Peaxi162Scf03375g00003, Peaxi162Scf03393g00018,
Peaxi162Scf03596g00005, Peaxi162Scf03596g00007, Peaxi162Scf03658g00003, Peaxi162Scf03709g00005, Peaxi162Scf03768g00001, Peaxi162Scf03779g00017, Peaxi162Scf03779g00019, Peaxi162Scf08257g00003, Peaxi162Scf12724g00016, Peaxi162Scf28252g00005, Peaxi162Scf45358g00002, Peaxi162Scf47975g00003, Peaxi162Scf48856t00001, Peaxi162Scf79264g00001, Peaxi162Scf82632g00002

Regulon: Peaxi162Scf00543g00414 targets
